A KEGG organism pathway
Organism: Fusobacterium hwasookii (Prokaryotes > Bacteria > Fusobacteriota > Fusobacterium)
Derived from the reference map by orthology, which does not show that the pathway is active here.

[Reaction sequence 1]
1. Acetyl-CoA <=> Acetyl phosphate. Acetyl-CoA + Orthophosphate <=> CoA + Acetyl phosphate (R00230, EC 2.3.1.8). Catalysed by phosphate acetyltransferase: RN87_08940; putative phosphotransacetylase: RN87_00225.
2. Acetyl phosphate <=> Acetate. ATP + Acetate <=> ADP + Acetyl phosphate (R00315, EC 2.7.2.1). Catalysed by acetate kinase: RN87_08930.

[Further reactions]
- L-Glutamate => 2-Oxoglutarate. L-Glutamate + NAD+ + H2O <=> 2-Oxoglutarate + Ammonia + NADH + H+ (R00243, EC 1.4.1.2). Catalysed by glutamate dehydrogenase: RN87_05460.

This pathway is Taurine and hypotaurine metabolism - Fusobacterium hwasookii.
KEGG pathway fhw00430
Class: Metabolism > Metabolism of other amino acids

[Modules complete in this genome]
- Phosphate acetyltransferase-acetate kinase pathway, acetyl-CoA => acetate (M00579)
